L-lysine biosynthesis via DAP pathway in Roseimicrobium gellanilyticum

Class: Amino-acid biosynthesis. Proteins placed by automatic annotation (unreviewed entries).

Sub-pathway: (S)-tetrahydrodipicolinate from L-aspartate
Step 1 of 4: aspartate kinase (EC 2.7.2.4). Genes: DES53_105205 (A0A366HMY5), DES53_101124 (A0A366HTB8)
  L-aspartate + ATP = 4-phospho-L-aspartate + ADP [RHEA:23776]
Step 2 of 4: aspartate-semialdehyde dehydrogenase (EC 1.2.1.11). Genes: asd (DES53_10993, A0A366HBH8)
  L-aspartate 4-semialdehyde + phosphate + NADP(+) = 4-phospho-L-aspartate + NADPH + H(+) [RHEA:24284]
Step 3 of 4: 4-hydroxy-tetrahydrodipicolinate synthase (EC 4.3.3.7). Genes: dapA (DES53_104451, A0A366HN98)
  L-aspartate 4-semialdehyde + pyruvate = (2S,4S)-4-hydroxy-2,3,4,5-tetrahydrodipicolinate + H2O + H(+) [RHEA:34171]
Step 4 of 4: 4-hydroxy-tetrahydrodipicolinate reductase (EC 1.17.1.8). Genes: dapB (DES53_104450, A0A366HN95)
  (S)-2,3,4,5-tetrahydrodipicolinate + NADP(+) + H2O = (2S,4S)-4-hydroxy-2,3,4,5-tetrahydrodipicolinate + NADPH + H(+) [RHEA:35331]
  (S)-2,3,4,5-tetrahydrodipicolinate + NAD(+) + H2O = (2S,4S)-4-hydroxy-2,3,4,5-tetrahydrodipicolinate + NADH + H(+) [RHEA:35323]

Sub-pathway: LL-2,6-diaminopimelate from (S)-tetrahydrodipicolinate (aminotransferase route)
Step 1 of 1: LL-diaminopimelate aminotransferase (EC 2.6.1.83). Genes: DES53_101389 (A0A366HTJ3)
  (2S,6S)-2,6-diaminopimelate + 2-oxoglutarate = (S)-2,3,4,5-tetrahydrodipicolinate + L-glutamate + H2O + H(+) [RHEA:23988]

Sub-pathway: LL-2,6-diaminopimelate from (S)-tetrahydrodipicolinate (succinylase route)
Step 3 of 3: succinyl-diaminopimelate desuccinylase (EC 3.5.1.18). Genes: DES53_106290 (A0A366HIN8)
  N-succinyl-(2S,6S)-2,6-diaminopimelate + H2O = (2S,6S)-2,6-diaminopimelate + succinate [RHEA:22608]

Sub-pathway: DL-2,6-diaminopimelate from LL-2,6-diaminopimelate
Step 1 of 1: diaminopimelate epimerase (EC 5.1.1.7). Genes: dapF (DES53_104453, A0A366HQ27)
  (2S,6S)-2,6-diaminopimelate = meso-2,6-diaminopimelate [RHEA:15393]

Sub-pathway: L-lysine from DL-2,6-diaminopimelate
Step 1 of 1: diaminopimelate decarboxylase (EC 4.1.1.20). Genes: DES53_102821 (A0A366HRX2)
  meso-2,6-diaminopimelate + H(+) = L-lysine + CO2 [RHEA:15101]
